# DNA replication - Croceicoccus naphthovorans
KEGG pathway cna03030
Organism: Croceicoccus naphthovorans (Prokaryotes > Bacteria > Alphaproteobacteria > Croceicoccus)
Projected from a reference pathway through KEGG orthologs, so not all of it need apply to this organism.
Only part of this genome's gene assignments is listed here.
Class: Genetic Information Processing > Replication and repair

Genes
- AB433_11750: NAD-dependent DNA ligase LigA [K01972; EC 6.5.1.2]
- AB433_14520: DNA helicase [K02314; EC 5.6.2.3]
- AB433_06965: DNA primase [K02316; EC 2.7.7.101]
- AB433_15275: DNA polymerase [K02335; EC 2.7.7.7]
- AB433_11545: DNA polymerase III subunit alpha [K02337; EC 2.7.7.7]
- AB433_07480: hypothetical protein [K02338; EC 2.7.7.7]
- AB433_11855: DNA polymerase III subunit beta [K02338; EC 2.7.7.7]
- AB433_03060: DNA polymerase III subunit chi [K02339; EC 2.7.7.7]
- AB433_16980: DNA polymerase III subunit delta [K02340; EC 2.7.7.7]
- AB433_08785: DNA polymerase III subunit delta' [K02341; EC 2.7.7.7]
- AB433_14330: hypothetical protein [K02342; EC 2.7.7.7]
- AB433_16505: DNA polymerase III subunit epsilon [K02342; EC 2.7.7.7]
- AB433_12690: DNA polymerase III subunit gamma/tau [K02343; EC 2.7.7.7]
- AB433_00560: single-stranded DNA-binding protein [K03111]
- AB433_13760: hypothetical protein [K03469; EC 3.1.26.4]
- rnhB (AB433_09685): ribonuclease HII [K03470; EC 3.1.26.4]
